Pathway: Methane metabolism - Arsenophonus apicola ArsBeeUS
KEGG pathway aet00680
Organism: Arsenophonus apicola ArsBeeUS (Prokaryotes > Bacteria > Enterobacteria > Arsenophonus)
Projected from a reference pathway through KEGG orthologs, so not all of it need apply to this organism.
Only part of this genome's gene assignments is listed here.
Class: Metabolism > Energy metabolism

[Serine biosynthesis, glycerate-3P => serine (module M00020, complete in this genome)]
Step 1: 3-Phospho-D-glycerate => 3-Phosphonooxypyruvate. 3-Phospho-D-glycerate + NAD+ <=> 3-Phosphonooxypyruvate + NADH + H+ (R01513, EC 1.1.1.95). Catalysed by D-3-phosphoglycerate dehydrogenase / 2-oxoglutarate reductase: serA (LDL57_11605).
Step 2: 3-Phosphonooxypyruvate => O-Phospho-L-serine. O-Phospho-L-serine + 2-Oxoglutarate <=> 3-Phosphonooxypyruvate + L-Glutamate (R04173, EC 2.6.1.52). Catalysed by phosphoserine aminotransferase: serC (LDL57_10210).
Step 3: O-Phospho-L-serine => L-Serine. O-Phospho-L-serine + H2O <=> L-Serine + Orthophosphate (R00582, EC 3.1.3.3). Catalysed by phosphoserine phosphatase: serB (LDL57_13055).

[Formaldehyde assimilation, xylulose monophosphate pathway (module M00344, partly present)]
Step 1: Formaldehyde => Glycerone. Reaction R01440.
Step 2: Glycerone => Glycerone phosphate. Reaction R01011.
Step 3: Glycerone phosphate <=> D-Fructose 1,6-bisphosphate. D-Fructose 1,6-bisphosphate <=> Glycerone phosphate + D-Glyceraldehyde 3-phosphate (R01068, EC 4.1.2.13). Catalysed by fructose-bisphosphate aldolase, class II: fbaA (LDL57_03065); fructose-bisphosphate aldolase, class I: fbaB (LDL57_07060).
Step 4: D-Fructose 1,6-bisphosphate => D-Fructose 6-phosphate. D-Fructose 1,6-bisphosphate + H2O <=> D-Fructose 6-phosphate + Orthophosphate (R00762, EC 3.1.3.11). Catalysed by fructose-1,6-bisphosphatase I: fbp (LDL57_01275).

[Further reactions]
  Glycine => L-Serine. 5,10-Methylenetetrahydrofolate + Glycine + H2O <=> Tetrahydrofolate + L-Serine (R00945, EC 2.1.2.1). Catalysed by glycine hydroxymethyltransferase: LDL57_04410.
  2-Phospho-D-glycerate <=> Phosphoenolpyruvate. 2-Phospho-D-glycerate <=> Phosphoenolpyruvate + H2O (R00658, EC 4.2.1.11). Catalysed by enolase 1/2/3: eno (LDL57_03125).
  Phosphoenolpyruvate => Oxaloacetate. Orthophosphate + Oxaloacetate <=> H2O + Phosphoenolpyruvate + CO2 (R00345, EC 4.1.1.31). Catalysed by phosphoenolpyruvate carboxylase: ppc (LDL57_15185).
  Oxaloacetate => (S)-Malate. (S)-Malate + NAD+ <=> Oxaloacetate + NADH + H+ (R00342, EC 1.1.1.37). Catalysed by malate dehydrogenase: mdh (LDL57_01285).
  Acetate <=> Acetyl phosphate. ATP + Acetate <=> ADP + Acetyl phosphate (R00315, EC 2.7.2.1). Catalysed by acetate kinase: LDL57_04905.
  Acetyl phosphate <=> Acetyl-CoA. Acetyl-CoA + Orthophosphate <=> CoA + Acetyl phosphate (R00230, EC 2.3.1.8). Catalysed by phosphate acetyltransferase: pta (LDL57_04900).
  Acetate <=> Acetyl-CoA. ATP + Acetate + CoA <=> AMP + Diphosphate + Acetyl-CoA (R00235, EC 6.2.1.1). Catalysed by acetyl-CoA synthetase: acs (LDL57_00155).
  (2R)-3-Sulfolactate => 3-Sulfopyruvate. (2R)-3-Sulfolactate + NAD+ <=> 3-Sulfopyruvate + NADH + H+ (R07136, EC 1.1.1.37). Catalysed by malate dehydrogenase: mdh.
  D-Fructose 6-phosphate => D-Fructose 1,6-bisphosphate. ATP + D-Fructose 6-phosphate <=> ADP + D-Fructose 1,6-bisphosphate (R00756, EC 2.7.1.11). Catalysed by 6-phosphofructokinase 1: pfkA (LDL57_00625).
  L-Serine => 5,10-Methylenetetrahydromethanopterin. L-Serine + 5,6,7,8-Tetrahydromethanopterin <=> 5,10-Methylenetetrahydromethanopterin + Glycine + H2O (R09099, EC 2.1.2.1). Catalysed by glycine hydroxymethyltransferase: LDL57_04410.
  2-Phospho-D-glycerate <=> 3-Phospho-D-glycerate (R01518, EC 5.4.2.11). Catalysed by 2,3-bisphosphoglycerate-dependent phosphoglycerate mutase: gpmA (LDL57_10510); 2,3-bisphosphoglycerate-dependent phosphoglycerate mutase: gpmB (LDL57_13020).
  Formate => CO2. Formate + NAD+ <=> H+ + CO2 + NADH (R00519, EC 1.17.1.9). Catalysed by formate dehydrogenase major subunit: fdnG (LDL57_15460); formate dehydrogenase iron-sulfur subunit: fdxH (LDL57_15455); formate dehydrogenase subunit gamma: fdoI (LDL57_15440).
  Pyruvate => Phosphoenolpyruvate. ATP + Pyruvate + H2O <=> AMP + Phosphoenolpyruvate + Orthophosphate (R00199, EC 2.7.9.2). Catalysed by pyruvate, water dikinase: ppsA (LDL57_07290).

[Modules complete in this genome]
  Serine biosynthesis, glycerate-3P => serine (M00020)
